AGORA2 Lactobacillus frumenti DSM 13145, a genome-scale metabolic model of Lactobacillus frumenti DSM 13145: subsystems with one or two reactions
Reactions are grouped by the subsystem they have in other AGORA2 strains.

Benzoate degradation
- 2-Hydroxymuconate <=> 4-Oxalocrotonate in the cytoplasm. 4-oxalocrotonate tautomerase (EC 5.3.2.6), encoded by FD27_RS06045.

Pentose and glucuronate interconversions
- L-arabinitol + NADP+ <=> L-arabinose + H+ + NADPH in the cytoplasm. L-arabinitol:NADP oxidoreductase (EC 1.1.1.21), encoded by FD27_RS02625 or FD27_RS04215 or FD27_RS03920.

Tryptophan metabolism
- 2 Acetyl-CoA <=> Acetoacetyl-CoA + CoA in the cytoplasm. Acetyl Coenzyme A C-Acetyltransferase (EC 2.3.1.9), encoded by FD27_RS03790 or FD27_RS03790.

Biotin metabolism
- Holocarboxylase (biotin covalent bound to Lys residue of apoC) + ATP + Bicarbonate => ADP + Carboxybiotin-carboxyl-carrier protein + H+ + phosphate in the cytoplasm. biotin-carboxyl-carrier-protein:carbon-dioxide ligase (ADP-forming), encoded by FD27_RS03670 and unknown genes and FD27_RS03660.

Nucleotide sugar metabolism
- dTTP + D-Glucose 1-phosphate + H+ => dTDP-glucose(2-) + Diphosphate in the cytoplasm. Glucose-1-Phosphate Thymidylyltransferase (EC 2.7.7.24), encoded by FD27_RS05770.
- dTDP-glucose(2-) => dTDP-4-dehydro-6-deoxy-alpha-D-glucose(2-) + H2O in the cytoplasm. DTDPglucose 4, 6-Dehydratase (EC 4.2.1.46), encoded by FD27_RS05760.

Glutamate metabolism
- D-Glutamate <=> L-glutamate in the cytoplasm. glutamate racemase (EC 5.1.1.3), encoded by FD27_RS00555.
- ATP + L-glutamate + Ammonium => ADP + L-glutamine + H+ + phosphate in the cytoplasm. Glutamine Synthetase (EC 6.3.1.2), encoded by FD27_RS06710.

tRNA Charging
- ATP + L-glutamate + tRNA (Glu) => AMP + L-Glutamyl-tRNA(Glu) + Diphosphate in the cytoplasm. Glutamyl-tRNA synthetase (EC 6.1.1.17), encoded by FD27_RS06705.

Glyoxylate and dicarboxylate metabolism
- glyoxylate + H+ + NADH => glycolate + NAD+ in the cytoplasm. Glycolate dehydrogenase (NAD) (EC 1.1.1.26), encoded by FD27_RS02705 and FD27_RS02705.
- glyoxylate + H+ + NADPH => glycolate + NADP+ in the cytoplasm. Glycolate Dehydrogenase (NADP) (EC 1.1.1.79), encoded by FD27_RS02705 and FD27_RS02705.

Tetrahydrobiopterin metabolism
- GTP + H2O => 7,8-dihydroneopterin 3-triphosphate(4-) + Formate + H+ in the cytoplasm. GTP Cyclohydrolase I (EC 3.5.4.16), encoded by FD27_RS07050.

Miscellaneous
- CO2 + H2O <=> H+ + Bicarbonate in the cytoplasm. Carboxylic Acid Dissociation (EC 4.2.1.1), no gene assigned.

Oxidative phosphorylation
- H2O + Diphosphate => H+ + 2 phosphate in the cytoplasm. Inorganic Diphosphatase (EC 3.6.1.1), encoded by FD27_RS05255.

Propanoate metabolism
- phosphate + Propanoyl-CoA => CoA + Propanoyl phosphate in the cytoplasm. Phosphate acetyltransferase (EC 2.3.1.8), encoded by FD27_RS01795.
- ADP + Propanoyl phosphate <=> ATP + Propionate in the cytoplasm. Propionate kinase (EC 2.7.2.1), encoded by FD27_RS00470.

Lipoate metabolism
- ATP + Lipoate <=> lipoyl-AMP(1-) + Diphosphate in the cytoplasm. RE1944 (EC 2.3.1.65), encoded by FD27_RS01310 or FD27_RS08070 or FD27_RS00275 or FD27_RS05365 or FD27_RS03245.

ROS detoxification
- Hydrogen peroxide + Reduced thioredoxin => 2 H2O + Oxidized thioredoxin in the cytoplasm. hydrogen peroxide reductase (thioredoxin) (EC 1.11.1.7), encoded by FD27_RS00565 or FD27_RS02235.

Others
- H2O + Peptide-L-methionine + Oxidized thioredoxin <=> Peptide-L-methionine (R)-S-oxide + Reduced thioredoxin in the cytoplasm. Peptide-methionine thioredoxin-disulfide S-oxidoreductase, encoded by FD27_RS05435.

Sulfur metabolism
- H+ + NADPH + Oxidized thioredoxin <=> NADP+ + Reduced thioredoxin in the cytoplasm. Thioredoxin reductase (EC 1.8.1.9), encoded by FD27_RS01685 or FD27_RS03175.